DNA damage response > homologous recombination repair (HR) > Smc5-Smc6 complex > NSE2-SMC5-SMC6 subcomplex > SUMO-ligase component HYP2/NSE2
Daucus carota, MapMan bin assignment (PLAZA 5.0)

Identifier: 14.3.6.1.3
Parent bin: DNA damage response > homologous recombination repair (HR) > Smc5-Smc6 complex > NSE2-SMC5-SMC6 subcomplex

Genes assigned to this bin (1):
- DCAR_017121
